Urea degradation in Fusarium gaditjirri

Class: Nitrogen metabolism. Proteins placed by automatic annotation (unreviewed entries).

Sub-pathway: CO(2) and NH(3) from urea (urease route)
Step 1 of 1: urease (EC 3.5.1.5). Genes: FGADI_6045 (A0A8H4T8N6)
  urea + 2 H2O + H(+) = hydrogencarbonate + 2 NH4(+) [RHEA:20557]
